MapMan bin: Photosynthesis > photophosphorylation > photosystem II > assembly > assembly factor (RBD1)
Species: Lupinus albus
Database: MapMan bin assignment (PLAZA 5.0)
Identifier: 1.1.1.3.15
Parent bin: Photosynthesis > photophosphorylation > photosystem II > assembly

Genes assigned to this bin (1):
- Lalb_Chr15g0076921
